AGORA2 Paenibacillus ihumii DSM 100664: CoA synthesis
Organism: Paenibacillus ihumii DSM 100664
11 reactions and 8 genes.
Reactions are grouped by the subsystem they have in other AGORA2 strains.

1. acyl-carrier protein synthase (ACPS1), EC 2.7.8.7
   apoprotein + CoA -> acyl carrier protein + H+ + adenosine 3,5-bismonophosphate(4-)  (cytoplasm)
   Genes: BN2762_RS08135

2. 3-methyl-2-oxobutanoate hydroxymethyltransferase (MOHMT), EC 2.1.2.11
   3-methyl-2-oxobutanoate + H2O + 5,10-Methylenetetrahydrofolate -> 2-Dehydropantoate + 5,6,7,8-Tetrahydrofolate  (cytoplasm)
   Genes: BN2762_RS15335

3. 2 dehydropantoate 2 reductase (DPRr), EC 1.1.1.169
   2-Dehydropantoate + H+ + NADPH <-> NADP+ + (R)-Pantoate  (cytoplasm)
   Genes: BN2762_RS13375

4. pantothenate synthase (PANTS), EC 6.3.2.1
   beta-alanine + ATP + (R)-Pantoate -> AMP + H+ + (R)-Pantothenate + Diphosphate  (cytoplasm)
   Genes: BN2762_RS15340

5. Pantothenate Kinase (PNTK), EC 2.7.1.33
   ATP + (R)-Pantothenate -> D-4-Phosphopantothenate + ADP + H+  (cytoplasm)
   Genes: BN2762_RS02175

6. Phosphopantothenate-Cysteine Ligase (PPNCL3), EC 6.3.2.-, 6.3.2.5
   D-4-Phosphopantothenate + ATP + L-cysteine -> N-((R)-4-Phosphopantothenoyl)-L-cysteine + AMP + H+ + Diphosphate  (cytoplasm)
   Genes: BN2762_RS14140

7. Phosphopantothenoylcysteine Decarboxylase (PPCDC), EC 4.1.1.36
   N-((R)-4-Phosphopantothenoyl)-L-cysteine + H+ -> CO2 + Pantetheine 4-phosphate  (cytoplasm)
   Genes: BN2762_RS14140

8. Phosphopantetheine Adenylyltransferase (Ec 2.7.7.3) (PTPAT)
   ATP + H+ + Pantetheine 4-phosphate -> Dephospho-CoA + Diphosphate  (cytoplasm)
   Genes: BN2762_RS19295

9. Dephospho Coenzyme A Kinase (DPCOAK), EC 2.7.1.24
   ATP + Dephospho-CoA -> ADP + CoA + H+  (cytoplasm)
   Genes: BN2762_RS20875

10. ATP:Pantothenate 4-Phosphotransferase (r0578), EC 2.7.1.33
   ATP + pantetheine <-> ADP + H+ + Pantetheine 4-phosphate  (cytoplasm)
   Genes: BN2762_RS02175

11. (R)-4-Phosphopantothenate:L-Cysteine Ligase Ec:6.3.2.5 (r0671)
   D-4-Phosphopantothenate + CTP + L-cysteine -> N-((R)-4-Phosphopantothenoyl)-L-cysteine + CMP + H+ + Diphosphate  (cytoplasm)
   Genes: BN2762_RS14140